AGORA2 Anaerostipes hadrus ERR1022326: Butanoate metabolism
Organism: Anaerostipes hadrus ERR1022326
13 reactions and 5 genes.

- 4-Hydroxybutanoate + NAD+ <=> H+ + NADH + Succinic semialdehyde in the cytosol. 4-Hydroxybutanoate:NAD+ oxidoreductase (EC 1.1.1.61), no gene assigned.
- H2O + NAD+ + Succinic semialdehyde <=> 2 H+ + NADH + Succinate in the cytosol. succinate-semialdehyde dehydrogenase (NAD), reversible (EC 1.2.1.16, 1.2.1.24), no gene assigned.
- H2O + NADP+ + Succinic semialdehyde <=> 2 H+ + NADPH + Succinate in the cytosol. succinate-semialdehyde dehydrogenase (NADP), reversible (EC 1.2.1.16), no gene assigned.
- Acetoacetyl-CoA + H+ + NADPH => (S)-3-hydroxybutanoyl-CoA(4-) + NADP+ in the cytosol. acetoacetyl-CoA reductase reversible, encoded by ERR1022326.contigs.RAST.CDS.2328.
- (S)-3-hydroxybutanoyl-CoA(4-) <=> (R)-3-hydroxybutanoyl-CoA(4-) in the cytosol. (S)-3-Hydroxybutanoyl-coa[c] 3-epimerase (EC 5.1.2.3), no gene assigned.
- 3-Butenoyl-CoA <=> crotonoyl-CoA(4-) in the cytosol. Vinylacetyl-CoA delta3-delta2-isomerase (EC 5.3.3.3), no gene assigned.
- crotonoyl-CoA(4-) + H+ + NADH => Butanoyl-CoA + NAD+ in the cytosol. acyl-CoA dehydrogenase (butanoyl-CoA), encoded by ERR1022326.contigs.RAST.CDS.929 or ERR1022326.contigs.RAST.CDS.2329 or ERR1022326.contigs.RAST.CDS.2691.
- Acetate + Butanoyl-CoA => Acetyl-CoA + Butyrate in the cytosol. Butyryl-CoA:acetate CoA-transferase (EC 2.8.3.8), no gene assigned.
- Acetoacetyl-CoA + Acetate <=> Acetoacetate + Acetyl-CoA in the cytosol. Acetyl-CoA:acetoacetyl-CoA transferase, reversible (EC 2.8.3.8), encoded by unknown gene and ERR1022326.contigs.RAST.CDS.2456.
- 4-Hydroxybutanoate + Acetyl-CoA <=> 4-Hydroxybutyryl-CoA + Acetate in the cytosol. acetyl-CoA: 4-hydroxybutanoate CoA transferase (EC 2.8.3.-), no gene assigned.
- 4-Hydroxybutyryl-CoA <=> 3-Butenoyl-CoA + H2O in the cytosol. 3-hydroxybutyryl-CoA dehydratase (EC 4.2.1.55), no gene assigned.
- crotonoyl-CoA(4-) + Oxidized ferredoxin + 2 H+ + 2 NADH <=> Butanoyl-CoA + Reduced ferredoxin + 2 NAD+ in the cytosol. Conversion of crotonoyl-CoA to butyryl-CoA by Bcd-Etf complex, no gene assigned.
- Reduced ferredoxin [cytosol] + NAD+ [cytosol] <=> Oxidized ferredoxin [cytosol] + H+ [extracellular space] + NADH [cytosol]. Ferredoxin:NAD oxidoreductase, generating a proton motive force (EC 1.18.1.3), no gene assigned.